LPS core biosynthesis in Roseobacter litoralis Och 149

Class: Bacterial outer membrane biogenesis. Proteins placed by automatic annotation (unreviewed entries).

Member: lipid IVA 3-deoxy-D-manno-octulosonic acid transferase (EC 2.4.99.12). Genes: RLO149_c025250 (F7ZCR9), RLO149_c042920 (F7ZHG0)
  lipid IVA (E. coli) + CMP-3-deoxy-beta-D-manno-octulosonate = alpha-Kdo-(2->6)-lipid IVA (E. coli) + CMP + H(+) [RHEA:28066]
